EMBL GEMs Buchnera aphidicola str G002 Myzus persicae: Purine and Pyrimidine Biosynthesis
Organism: Buchnera aphidicola str G002 Myzus persicae
15 reactions and 11 genes.
The model file names no subsystems; reactions are grouped by the subsystem or pathway that their identifiers have in BiGG, VMH, KEGG or MetaCyc, so a group may be only a fragment of its pathway.

- ATP + Aminoimidazole-riboside -> ADP + 5-amino-1-(5-phospho-D-ribosyl)imidazole + H+ in the cytosol. Aminoimidazole riboside kinase, no gene assigned.
- L-Aspartate + Carbamoyl phosphate -> N-Carbamoyl-L-aspartate + H+ + Phosphate in the cytosol. Aspartate carbamoyltransferase (EC 2.1.3.2), encoded by WP_025369000.1 or (WP_025369000.1 and WP_025369001.1).
- (S)-Dihydroorotate + H2O <-> N-Carbamoyl-L-aspartate + H+ in the cytosol. Dihydroorotase (EC 3.5.2.3), encoded by WP_025368967.1.
- ATP + L-Glutamine + H2O + UTP -> ADP + CTP + L-Glutamate + 2 H+ + Phosphate in the cytosol. CTP synthase (glutamine) (EC 6.3.4.2), encoded by WP_025384591.1.
- (S)-Dihydroorotate + Ubiquinone-8 -> Orotate + Ubiquinol-8 in the cytosol. Dihydoorotic acid dehydrogenase (quinone8), encoded by WP_025368994.1.
- Orotidine 5'-phosphate + Diphosphate <-> Orotate + 5-Phospho-alpha-D-ribose 1-diphosphate in the cytosol. Orotate phosphoribosyltransferase (EC 2.4.2.10), encoded by WP_025369176.1.
- (S)-Dihydroorotate + Menaquinone 8 -> Menaquinol 8 + Orotate in the cytosol. Dihydroorotic acid (menaquinone-8), encoded by WP_025368994.1.
- GMP + 2 H+ + NADPH -> IMP + NADP+ + Ammonium in the cytosol. GMP reductase (EC 1.7.1.7), encoded by WP_025368848.1.
- L-Aspartate + GTP + IMP -> N6-(1,2-Dicarboxyethyl)-AMP + GDP + 2 H+ + Phosphate in the cytosol. Adenylosuccinate synthase (EC 6.3.4.4), encoded by WP_025369182.1.
- N6-(1,2-Dicarboxyethyl)-AMP <-> AMP + Fumarate in the cytosol. Adenylsuccinate lyase (EC 4.3.2.2), encoded by WP_025368903.1.
- (S)-2-[5-Amino-1-(5-phospho-D-ribosyl)imidazole-4-carboxamido]succinate <-> 5-Amino-1-(5-Phospho-D-ribosyl)imidazole-4-carboxamide + Fumarate in the cytosol. Adenylosuccinate lyase (EC 4.3.2.2), encoded by WP_025368903.1.
- 10-Formyltetrahydrofolate + 5-Amino-1-(5-Phospho-D-ribosyl)imidazole-4-carboxamide <-> 5-Formamido-1-(5-phospho-D-ribosyl)imidazole-4-carboxamide + 5,6,7,8-Tetrahydrofolate in the cytosol. Phosphoribosylaminoimidazolecarboxamide formyltransferase (EC 2.1.2.3), encoded by WP_025404213.1.
- H2O + IMP <-> 5-Formamido-1-(5-phospho-D-ribosyl)imidazole-4-carboxamide in the cytosol. IMP cyclohydrolase (EC 3.5.4.10), encoded by WP_025404213.1.
- H+ + Orotidine 5'-phosphate -> CO2 + UMP in the cytosol. Orotidine-5'-phosphate decarboxylase (EC 4.1.1.23), encoded by WP_025368909.1.
- 5-amino-1-(5-phospho-D-ribosyl)imidazole-4-carboxylate + L-Aspartate + ATP -> (S)-2-[5-Amino-1-(5-phospho-D-ribosyl)imidazole-4-carboxamido]succinate + ADP + H+ + Phosphate in the cytosol. Phosphoribosylaminoimidazolesuccinocarboxamide synthase (EC 6.3.2.6), no gene assigned.